L-threonine degradation via oxydo-reductase pathway in Paraburkholderia bryophila

Class: Amino-acid degradation. Proteins placed by automatic annotation (unreviewed entries).

Sub-pathway: glycine from L-threonine
Step 1 of 2: L-threonine 3-dehydrogenase (EC 1.1.1.103). Genes: tdh (GGD40_005849, A0A7Y9W869)
  L-threonine + NAD(+) = (2S)-2-amino-3-oxobutanoate + NADH + H(+) [RHEA:13161]
Step 2 of 2: glycine C-acetyltransferase (EC 2.3.1.29). Genes: kbl (GGD40_005848, A0A7Y9W7J3)
  glycine + acetyl-CoA = (2S)-2-amino-3-oxobutanoate + CoA [RHEA:20736]
